One subsystem of EMBL GEMs Thermaerobacter marianensis DSM 12885, a genome-scale metabolic model of Thermaerobacter marianensis DSM 12885: 82 reactions and 43 genes.
The model file names no subsystems; reactions are grouped by the subsystem or pathway that their identifiers have in BiGG, VMH, KEGG or MetaCyc, so a group may be only a fragment of its pathway.

1. Adenine deaminase, EC 3.5.4.2
   Adenine + H+ + H2O → Hypoxanthine + Ammonium  (cytosol)
   Genes: WP_013495768.1

2. Hypoxanthine dehydrogenase, EC 1.17.1.4
   H2O + Hypoxanthine + NAD+ → H+ + NADH + Xanthine  (cytosol)
   Genes: WP_013495941.1

3. Xanthine dehydrogenase, EC 1.17.1.4
   H2O + NAD+ + Xanthine → H+ + NADH + Urate  (cytosol)
   Genes: WP_013495941.1

4. Xanthine phosphoribosyltransferase, EC 2.4.2.8
   5-Phospho-alpha-D-ribose 1-diphosphate + Xanthine → Diphosphate + Xanthosine 5'-phosphate  (cytosol)
   Genes: WP_013494521.1 or WP_013495038.1

5. 5'-nucleotidase (XMP), EC 3.1.3.5
   H2O + Xanthosine 5'-phosphate → Phosphate + Xanthosine  (cytosol)
   Genes: WP_013495510.1

6. Xanthosine hydrolase, EC 3.2.2.1
   H2O + Xanthosine → D-Ribose + Xanthine  (cytosol)
   Genes: WP_013494673.1

7. Hypoxanthine phosphoribosyltransferase (Hypoxanthine), EC 2.4.2.8
   Hypoxanthine + 5-Phospho-alpha-D-ribose 1-diphosphate → IMP + Diphosphate  (cytosol)
   Genes: WP_013494762.1 or WP_013495038.1

8. 5'-nucleotidase (IMP), EC 3.1.3.5
   H2O + IMP → Inosine + Phosphate  (cytosol)
   Genes: WP_013495510.1

9. Inosine hydrolase, EC 3.2.2.8
   H2O + Inosine → Hypoxanthine + D-Ribose  (cytosol)
   Genes: WP_013494673.1

10. Adenylate kinase, EC 2.7.4.3
   AMP + ATP ⇌ 2 ADP  (cytosol)
   Genes: WP_013496650.1

11. Adentylate kinase (GTP), EC 2.7.4.4
   AMP + GTP ⇌ ADP + GDP  (cytosol)
   Genes: WP_013495333.1 or WP_013496650.1

12. Adentylate kinase (ITP)
   AMP + ITP ⇌ ADP + IDP  (cytosol)
   Genes: WP_013496650.1

13. ADPribose diphosphatase, EC 3.6.1.13
   ADPribose + H2O → AMP + 2 H+ + Alpha-D-Ribose 5-phosphate  (cytosol)
   Genes: WP_013495200.1 or WP_013495566.1 or WP_013496394.1

14. Adenine phosphoribosyltransferase, EC 2.4.2.8
   Adenine + 5-Phospho-alpha-D-ribose 1-diphosphate → AMP + Diphosphate  (cytosol)
   Genes: WP_013495606.1

15. Cytosine deaminase, EC 3.5.4.1
   Cytosine + H+ + H2O → Ammonium + Uracil  (cytosol)
   Genes: WP_013494502.1 or WP_042501828.1

16. Deoxyuridine phosphorylase, EC 2.4.2.4
   Deoxyuridine + Phosphate ⇌ 2-Deoxy-D-ribose 1-phosphate + Uracil  (cytosol)
   Genes: WP_013495651.1

17. Purine-nucleoside phosphorylase (Deoxyguanosine), EC 2.4.2.4
   Deoxyguanosine + Phosphate ⇌ 2-Deoxy-D-ribose 1-phosphate + Guanine  (cytosol)

18. Thymidine phosphorylase, EC 2.4.2.4
   Phosphate + Thymidine ⇌ 2-Deoxy-D-ribose 1-phosphate + Thymine  (cytosol)
   Genes: WP_013495651.1

19. Guanine phosphoribosyltransferase, EC 2.4.2.8
   Guanine + 5-Phospho-alpha-D-ribose 1-diphosphate → GMP + Diphosphate  (cytosol)
   Genes: WP_013494762.1 or WP_013495038.1 or WP_013495606.1

20. Guanylate kinase (GMP:ATP), EC 2.7.4.8
   ATP + GMP ⇌ ADP + GDP  (cytosol)
   Genes: WP_013495333.1

21. 5'-nucleotidase (GMP), EC 3.1.3.5
   GMP + H2O → Guanosine + Phosphate  (cytosol)
   Genes: WP_013495510.1

22. Pyrimidine-nucleoside phosphorylase (uracil), EC 2.4.2.3
   Phosphate + Uridine ⇌ Alpha-D-Ribose 1-phosphate + Uracil  (cytosol)
   Genes: WP_013495651.1

23. Uracil phosphoribosyltransferase, EC 2.4.2.9
   5-Phospho-alpha-D-ribose 1-diphosphate + Uracil → Diphosphate + UMP  (cytosol)
   Genes: WP_013495313.1

24. 5'-nucleotidase (UMP), EC 3.1.3.5
   H2O + UMP → Phosphate + Uridine  (cytosol)
   Genes: WP_013495510.1

25. Uridine kinase  ATPUridine, EC 2.7.1.48
   ATP + Uridine → ADP + H+ + UMP  (cytosol)
   Genes: WP_013494576.1

26. UMP kinase, EC 2.7.4.4
   ATP + UMP ⇌ ADP + UDP  (cytosol)
   Genes: WP_013495531.1 or WP_042501451.1

27. Uridine kinase (GTP:Uridine), EC 2.7.1.48
   GTP + Uridine → GDP + H+ + UMP  (cytosol)
   Genes: WP_013494576.1

28. Cytidylate kinase (CMP), EC 2.7.4.25
   ATP + CMP ⇌ ADP + CDP  (cytosol)
   Genes: WP_013495531.1

29. Nucleoside-diphosphate kinase (ATP:CDP), EC 2.7.4.6
   ATP + CDP ⇌ ADP + CTP  (cytosol)
   Genes: WP_013496650.1 or WP_083816730.1

30. Nucleoside-triphosphatase (CTP), EC 3.6.1.5
   CTP + H2O → CDP + H+ + Phosphate  (cytosol)
   Genes: WP_013496319.1

31. Pyruvate kinase(4), EC 2.7.1.40
   CDP + H+ + Phosphoenolpyruvate → CTP + Pyruvate  (cytosol)
   Genes: WP_013494809.1

32. Nucleoside triphosphate pyrophosphorylase (ctp), EC 3.6.1.8
   CTP + H2O → CMP + H+ + Diphosphate  (cytosol)
   Genes: WP_013494532.1 or WP_013495200.1

33. Ribonucleoside triphosphate reductase  CTP, EC 1.17.4.2
   CTP + Reduced thioredoxin → DCTP + H2O + Oxidized thioredoxin  (cytosol)
   Genes: WP_013495989.1

34. Nucleoside-diphosphate kinase (ATP:dCDP), EC 2.7.4.6
   ATP + DCDP ⇌ ADP + DCTP  (cytosol)
   Genes: WP_013496650.1 or WP_083816730.1

35. Nucleoside triphosphate pyrophosphorylase (dctp), EC 3.6.1.65
   DCTP + H2O → DCMP + H+ + Diphosphate  (cytosol)
   Genes: WP_013494532.1 or WP_013495200.1 or WP_013495611.1

36. Cytidylate kinase (dCMP), EC 2.7.4.25
   ATP + DCMP ⇌ ADP + DCDP  (cytosol)
   Genes: WP_013495531.1

37. 5'-nucleotidase (dCMP), EC 3.1.3.89
   DCMP + H2O → Deoxycytidine + Phosphate  (cytosol)
   Genes: WP_013495510.1

38. Ribonucleoside-diphosphate reductase (CDP), EC 1.17.4.1
   CDP + Reduced thioredoxin → DCDP + H2O + Oxidized thioredoxin  (cytosol)
   Genes: WP_013494757.1 or WP_013495657.1 or (WP_013496385.1 and WP_013496386.1)

39. Diguanylate cyclase
   2 GTP → 2 Diphosphate + Cyclic diguanosine monophosphate  (cytosol)
   Genes: WP_013495159.1 or WP_013495736.1 or WP_013495773.1 or WP_013496045.1 or WP_013496522.1

40. GTP amine hydrolysis (spontaneous)
   GTP + H+ + H2O → Ammonium + XTP  (cytosol)
   Genes: none (spontaneous)

41. Nucleoside triphosphate pyrophosphorylase (xtp), EC 3.6.1.66
   H2O + XTP → H+ + Diphosphate + Xanthosine 5'-phosphate  (cytosol)
   Genes: WP_013496610.1

42. Linear diguanylate phosphodiesterase
   H2O + 5-Phosphoguanylyl(3->5)guanosine → 2 GMP + H+  (cytosol)

43. Nucleoside-diphosphate kinase (ATP:GDP), EC 2.7.4.6
   ATP + GDP ⇌ ADP + GTP  (cytosol)
   Genes: WP_013496650.1 or WP_083816730.1

44. Nucleoside-diphosphate kinase (ATP:UDP), EC 2.7.4.6
   ATP + UDP ⇌ ADP + UTP  (cytosol)
   Genes: WP_013496650.1 or WP_083816730.1

45. Nucleoside triphosphate pyrophosphorylase (utp), EC 3.6.1.8
   H2O + UTP → H+ + Diphosphate + UMP  (cytosol)
   Genes: WP_013494532.1

46. Ribonucleoside triphosphate reductase  UTP, EC 1.17.4.2
   Reduced thioredoxin + UTP → DUTP + H2O + Oxidized thioredoxin  (cytosol)
   Genes: WP_013495989.1

47. DUTP diphosphatase, EC 3.6.1.23
   DUTP + H2O → DUMP + H+ + Diphosphate  (cytosol)
   Genes: WP_013495446.1 or WP_013495611.1

48. 5'-nucleotidase (dUMP), EC 3.1.3.89
   DUMP + H2O → Deoxyuridine + Phosphate  (cytosol)
   Genes: WP_013495510.1

49. Thymidylate synthase, EC 2.1.1.45
   DUMP + 5,10-Methylenetetrahydrofolate → 7,8-Dihydrofolate + DTMP  (cytosol)
   Genes: WP_013495721.1

50. DTMP kinase, EC 2.7.4.9
   ATP + DTMP ⇌ ADP + DTDP  (cytosol)
   Genes: WP_013494509.1

51. Nucleoside-diphosphate kinase (ATP:dTDP), EC 2.7.4.6
   ATP + DTDP ⇌ ADP + DTTP  (cytosol)
   Genes: WP_013496650.1 or WP_083816730.1

52. Nucleoside triphosphate pyrophosphorylase (dttp), EC 3.6.1.19
   DTTP + H2O → DTMP + H+ + Diphosphate  (cytosol)
   Genes: WP_013494532.1 or WP_013495611.1

53. 5'-nucleotidase (dTMP), EC 3.1.3.89
   DTMP + H2O → Phosphate + Thymidine  (cytosol)
   Genes: WP_013495510.1

54. Thymidine kinase (ATP:thymidine), EC 2.7.1.21
   ATP + Thymidine → ADP + DTMP + H+  (cytosol)

55. Uridylate kinase (dUMP), EC 2.7.4.9
   ATP + DUMP ⇌ ADP + DUDP  (cytosol)
   Genes: WP_013495531.1 or WP_042501451.1

56. Nucleoside-diphosphate kinase (ATP:dUDP), EC 2.7.4.6
   ATP + DUDP ⇌ ADP + DUTP  (cytosol)
   Genes: WP_013496650.1 or WP_083816730.1

57. Nicotinate-nucleotide adenylyltransferase, EC 2.7.7.18
   ATP + H+ + Nicotinate D-ribonucleotide ⇌ Deamino-NAD+ + Diphosphate  (cytosol)
   Genes: WP_013494813.1 or WP_013496581.1

58. 5'-nucleotidase (CMP), EC 3.1.3.91
   CMP + H2O → Cytidine + Phosphate  (cytosol)
   Genes: WP_013495510.1

59. ATP:cytidine 5'-phosphotransferase, EC 2.7.1.48
   ATP + Cytidine → ADP + CMP + H+  (cytosol)
   Genes: WP_013494576.1

60. Cytidine kinase (GTP), EC 2.7.1.48
   Cytidine + GTP → CMP + GDP + H+  (cytosol)
   Genes: WP_013494576.1

61. 5'-nucleotidase (AMP), EC 3.1.3.5
   AMP + H2O → Adenosine + Phosphate  (cytosol)
   Genes: WP_013495510.1

62. Adenosine kinase, EC 2.7.1.74
   Adenosine + ATP → ADP + AMP + H+  (cytosol)
   Genes: WP_013496650.1

63. Nucleoside-triphosphatase (ITP), EC 3.6.1.5
   H2O + ITP → H+ + IDP + Phosphate  (cytosol)
   Genes: WP_013495788.1 or WP_013496319.1

64. Nucleoside-triphosphatase (dITP)
   DITP + H2O → DIDP + H+ + Phosphate  (cytosol)
   Genes: WP_013495788.1

65. Nucleoside-triphosphatase (GTP), EC 3.6.5.6
   GTP + H2O → GDP + H+ + Phosphate  (cytosol)
   Genes: WP_013496319.1

66. Nucleoside triphosphate pyrophosphorylase (gtp), EC 3.6.1.8
   GTP + H2O → GMP + H+ + Diphosphate  (cytosol)
   Genes: WP_013494532.1 or WP_013495611.1 or WP_013496394.1

67. Nucleoside triphosphate pyrophosphorylase (atp), EC 3.6.1.8
   ATP + H2O → AMP + H+ + Diphosphate  (cytosol)
   Genes: WP_013494532.1

68. Pyruvate kinase(2), EC 2.7.1.40
   H+ + Phosphoenolpyruvate + UDP → Pyruvate + UTP  (cytosol)
   Genes: WP_013494809.1

69. Pyruvate kinase(3), EC 2.7.1.40
   GDP + H+ + Phosphoenolpyruvate → GTP + Pyruvate  (cytosol)
   Genes: WP_013494809.1

70. Ribonucleoside-diphosphate reductase (ADP), EC 1.17.4.1
   ADP + Reduced thioredoxin → DADP + H2O + Oxidized thioredoxin  (cytosol)
   Genes: WP_013494757.1 or WP_013495657.1 or (WP_013496385.1 and WP_013496386.1)

71. Deoxyadenylate kinase, EC 2.7.4.3
   ATP + DAMP ⇌ ADP + DADP  (cytosol)
   Genes: WP_013494565.1 or WP_013496650.1

72. Nucleoside-diphosphate kinase (ATP:dADP), EC 2.7.4.6
   ATP + DADP ⇌ ADP + DATP  (cytosol)
   Genes: WP_013496650.1 or WP_083816730.1

73. Nucleoside triphosphate pyrophosphorylase (datp), EC 3.6.1.19
   DATP + H2O → DAMP + H+ + Diphosphate  (cytosol)
   Genes: WP_013494532.1

74. 5'-nucleotidase (dAMP), EC 3.1.3.89
   DAMP + H2O → Deoxyadenosine + Phosphate  (cytosol)
   Genes: WP_013495510.1

75. Ribonucleoside-diphosphate reductase (GDP), EC 1.17.4.1
   GDP + Reduced thioredoxin → DGDP + H2O + Oxidized thioredoxin  (cytosol)
   Genes: WP_013494757.1 or WP_013495657.1 or (WP_013496385.1 and WP_013496386.1)

76. Deoxyguanylate kinase (dGMP:ATP), EC 2.7.4.8
   ATP + DGMP ⇌ ADP + DGDP  (cytosol)
   Genes: WP_013495333.1

77. Nucleoside-diphosphate kinase (ATP:dGDP), EC 2.7.4.6
   ATP + DGDP ⇌ ADP + DGTP  (cytosol)
   Genes: WP_013496650.1 or WP_083816730.1

78. Nucleoside triphosphate pyrophosphorylase (dgtp), EC 3.6.1.19
   DGTP + H2O → DGMP + H+ + Diphosphate  (cytosol)
   Genes: WP_013494532.1 or WP_013495611.1 or WP_013496394.1

79. 5'-nucleotidase (dGMP), EC 3.1.3.89
   DGMP + H2O → Deoxyguanosine + Phosphate  (cytosol)
   Genes: WP_013495510.1

80. Ribonucleoside-diphosphate reductase (UDP), EC 1.17.4.1
   Reduced thioredoxin + UDP → DUDP + H2O + Oxidized thioredoxin  (cytosol)
   Genes: WP_013494757.1 or WP_013495657.1 or (WP_013496385.1 and WP_013496386.1)

81. Ribonucleoside triphosphate reductase  ATP, EC 1.17.4.2
   ATP + Reduced thioredoxin → DATP + H2O + Oxidized thioredoxin  (cytosol)
   Genes: WP_013495989.1

82. Ribonucleoside triphosphate reductase  GTP, EC 1.17.4.2
   GTP + Reduced thioredoxin → DGTP + H2O + Oxidized thioredoxin  (cytosol)
   Genes: WP_013495989.1

Subsystem: Nucleotide Salvage Pathway